Organism: Davidia involucrata
Source: MapMan bin assignment (PLAZA 5.0)

Genes assigned to this bin (1):
- Dinv28760

MapMan bin: Cell cycle organisation > mitosis and meiosis > sister chromatid separation > cohesin loading > SCC2-SCC4 adherin complex > adherin (SCC4)
Identifier: 13.3.4.2.1.2
Parent bin: Cell cycle organisation > mitosis and meiosis > sister chromatid separation > cohesin loading > SCC2-SCC4 adherin complex
